MapMan bin: Carbohydrate metabolism > trehalose metabolism > trehalose-6-phosphate phosphatase
Species: Brassica napus
Database: MapMan bin assignment (PLAZA 5.0)
Identifier: 3.3.2
Parent bin: Carbohydrate metabolism > trehalose metabolism

Genes assigned to this bin (24):
C07p63010, C06p52050, C01p00780, C01p16880, A08p23360, A07p43340, A10p09360, C02p63830, C03p78310, A04p16700, A01p13870, C03p60970, A02p21980, C04p51240, A06p31980, C09p40740, A03p53600, A02p12320, C07p51930, A07p43400, A01p00640, C02p35330, C02p20460, A02p43700
